L-lysine biosynthesis via DAP pathway in Emticicia agri

Class: Amino-acid biosynthesis. Proteins placed by automatic annotation (unreviewed entries).

Sub-pathway: (S)-tetrahydrodipicolinate from L-aspartate
Step 1 of 4: aspartate kinase (EC 2.7.2.4). Genes: EWM59_18440 (A0A4Q5LX20)
  L-aspartate + ATP = 4-phospho-L-aspartate + ADP [RHEA:23776]
Step 1 of 4: aspartate kinase (EC 2.7.2.4); homoserine dehydrogenase (EC 1.1.1.3). Genes: thrA (EWM59_10330, A0A4Q5M0M7)
  L-aspartate + ATP = 4-phospho-L-aspartate + ADP [RHEA:23776]
  L-homoserine + NADP(+) = L-aspartate 4-semialdehyde + NADPH + H(+) [RHEA:15761]
  L-homoserine + NAD(+) = L-aspartate 4-semialdehyde + NADH + H(+) [RHEA:15757]
Step 2 of 4: aspartate-semialdehyde dehydrogenase (EC 1.2.1.11). Genes: asd (EWM59_00555, A0A4Q5M569)
  L-aspartate 4-semialdehyde + phosphate + NADP(+) = 4-phospho-L-aspartate + NADPH + H(+) [RHEA:24284]
Step 3 of 4: 4-hydroxy-tetrahydrodipicolinate synthase (EC 4.3.3.7). Genes: dapA (EWM59_04965, A0A4Q5M3I8)
  L-aspartate 4-semialdehyde + pyruvate = (2S,4S)-4-hydroxy-2,3,4,5-tetrahydrodipicolinate + H2O + H(+) [RHEA:34171]
Step 4 of 4: 4-hydroxy-tetrahydrodipicolinate reductase (EC 1.17.1.8). Genes: dapB (EWM59_21580, A0A4Q5LUW7)
  (S)-2,3,4,5-tetrahydrodipicolinate + NADP(+) + H2O = (2S,4S)-4-hydroxy-2,3,4,5-tetrahydrodipicolinate + NADPH + H(+) [RHEA:35331]
  (S)-2,3,4,5-tetrahydrodipicolinate + NAD(+) + H2O = (2S,4S)-4-hydroxy-2,3,4,5-tetrahydrodipicolinate + NADH + H(+) [RHEA:35323]

Sub-pathway: DL-2,6-diaminopimelate from LL-2,6-diaminopimelate
Step 1 of 1: diaminopimelate epimerase (EC 5.1.1.7). Genes: dapF (EWM59_03440, A0A4Q5M3L4)
  (2S,6S)-2,6-diaminopimelate = meso-2,6-diaminopimelate [RHEA:15393]

Sub-pathway: L-lysine from DL-2,6-diaminopimelate
Step 1 of 1: diaminopimelate decarboxylase (EC 4.1.1.20). Genes: lysA (EWM59_07330, A0A4Q5M1W6)
  meso-2,6-diaminopimelate + H(+) = L-lysine + CO2 [RHEA:15101]
